Organism: Xenorhabdus thuongxuanensis. Proteins placed by automatic annotation (unreviewed entries).

Sub-pathway: D-fructose 6-phosphate from N-acetylneuraminate
Step 5 of 5: glucosamine-6-phosphate deaminase (EC 3.5.99.6). Genes: nagB (Xentx_00250, A0A1Q5U9L8)
  alpha-D-glucosamine 6-phosphate + H2O = beta-D-fructose 6-phosphate + NH4(+) [RHEA:12172]

Pathway: N-acetylneuraminate degradation (amino-sugar metabolism) in Xenorhabdus thuongxuanensis.
